Organism: Polyporus arcularius HHB13444. Proteins placed by automatic annotation (unreviewed entries).

Other members. Genes: K466DRAFT_497949 (A0A5C3P224)

Pathway: L-alanine degradation via transaminase pathway (amino-acid degradation) in Polyporus arcularius HHB13444.
